Beta-alanine biosynthesis in Helopsaltes ochotensis

Class: Amino-acid biosynthesis. Proteins placed by automatic annotation (unreviewed entries).

Member: dihydropyrimidine dehydrogenase (NADP(+)) (EC 1.3.1.2). Genes: Dpyd (LOCOCH_R02101, A0A7L1RDB1)
  5,6-dihydrouracil + NADP(+) = uracil + NADPH + H(+) [RHEA:18093]
  5,6-dihydrothymine + NADP(+) = thymine + NADPH + H(+) [RHEA:58284]
